Organism: Letharia columbiana. Proteins placed by automatic annotation (unreviewed entries).

Sub-pathway: L-tryptophan from chorismate
Step 4 of 5: indole-3-glycerol-phosphate synthase (EC 4.1.1.48); phosphoribosylanthranilate isomerase (EC 5.3.1.24); anthranilate synthase (EC 4.1.3.27). Genes: HO173_010550 (A0A8H6FMG9)
  1-(2-carboxyphenylamino)-1-deoxy-D-ribulose 5-phosphate + H(+) = (1S,2R)-1-C-(indol-3-yl)glycerol 3-phosphate + CO2 + H2O [RHEA:23476]
  N-(5-phospho-beta-D-ribosyl)anthranilate = 1-(2-carboxyphenylamino)-1-deoxy-D-ribulose 5-phosphate [RHEA:21540]
  chorismate + L-glutamine = anthranilate + pyruvate + L-glutamate + H(+) [RHEA:21732]
Step 5 of 5: tryptophan synthase (EC 4.2.1.20). Genes: HO173_001463 (A0A8H6L9T2)
  (1S,2R)-1-C-(indol-3-yl)glycerol 3-phosphate + L-serine = D-glyceraldehyde 3-phosphate + L-tryptophan + H2O [RHEA:10532]

Not placed at a step:
Other members. Genes: HO173_001273 (A0A8H6G533)

Pathway: L-tryptophan biosynthesis (amino-acid biosynthesis) in Letharia columbiana.
